MapMan bin: Photosynthesis > photophosphorylation > chlororespiration > NADH dehydrogenase-like (NDH) complex > electron donor-binding subcomplex E > component NdhT
Species: Magnolia biondii
Database: MapMan bin assignment (PLAZA 5.0)
Identifier: 1.1.8.1.5.2
Parent bin: Photosynthesis > photophosphorylation > chlororespiration > NADH dehydrogenase-like (NDH) complex > electron donor-binding subcomplex E

Genes assigned to this bin (1):
- MBI06_g20965_MAGBIO
